Pathway: Fatty acid degradation - Mycoplasma crocodyli
KEGG pathway mcd00071
Organism: Mycoplasma crocodyli (Prokaryotes > Bacteria > Mycoplasmatota > Mycoplasma)
Genes are placed on KEGG's reference pathway by orthology. The organism may not use every step.
Class: Metabolism > Lipid metabolism

## Reactions
- Primary alcohol <=> Aldehyde. Primary alcohol + NAD+ <=> Aldehyde + NADH + H+ (R00623, EC 1.1.1.1). Catalysed by alcohol dehydrogenase, propanol-preferring: adhT (MCRO_0587).
- Aldehyde <=> Fatty acid. Aldehyde + NAD+ + H2O <=> Fatty acid + NADH + H+ (R00631, EC 1.2.1.3). Catalysed by aldehyde dehydrogenase (NAD+): MCRO_0539.
